GDP-L-fucose biosynthesis via de novo pathway in Mycobacterium tuberculosis CDC1551

Class: Nucleotide-sugar biosynthesis. Proteins placed by automatic annotation (unreviewed entries).

Sub-pathway: GDP-L-fucose from GDP-alpha-D-mannose
Step 2 of 2: GDP-L-fucose synthase (EC 1.1.1.271). Genes: wcaG (MT1562, Q7D8C4)
  GDP-beta-L-fucose + NADP(+) = GDP-4-dehydro-alpha-D-rhamnose + NADPH + H(+) [RHEA:18885]
